Dimethylallyl diphosphate biosynthesis in Treponema saccharophilum DSM 2985

Class: Isoprenoid biosynthesis. Proteins placed by automatic annotation (unreviewed entries).

Sub-pathway: dimethylallyl diphosphate from (2E)-4-hydroxy-3-methylbutenyl diphosphate
Step 1 of 1: 4-hydroxy-3-methylbut-2-enyl diphosphate reductase (EC 1.17.7.4). Genes: ispH (TresaDRAFT_2464, H7EH90)
  isopentenyl diphosphate + 2 oxidized [2Fe-2S]-[ferredoxin] + H2O = (2E)-4-hydroxy-3-methylbut-2-enyl diphosphate + 2 reduced [2Fe-2S]-[ferredoxin] + 2 H(+) [RHEA:24488]
  dimethylallyl diphosphate + 2 oxidized [2Fe-2S]-[ferredoxin] + H2O = (2E)-4-hydroxy-3-methylbut-2-enyl diphosphate + 2 reduced [2Fe-2S]-[ferredoxin] + 2 H(+) [RHEA:24825]
